# Autophagy - other - Huiozyma naganishii
KEGG pathway kng04136
Organism: Huiozyma naganishii (Eukaryotes > Fungi > Ascomycetes > Saccharomycetes)
The steps and any description are KEGG's general ones. This genome's genes are matched to them by orthology.
Class: Cellular Processes > Transport and catabolism

[Interactions and regulation (reference wiring, genes placed by orthology)]
- KNAG0D02720 binds KNAG0B00160/KNAG0G00270.
- KNAG0B00160/KNAG0G00270 binds KNAG0H01690.
- The complex of KNAG0D02720 + KNAG0B00160/KNAG0G00270 + KNAG0H01690 inhibits the complex of KNAG0G01250 + KNAG0F03970 + KNAG0H00820 by phosphorylation.
- The complex of KNAG0D02720 + KNAG0B00160/KNAG0G00270 + KNAG0H01690 activates KNAG0M02210.
- KNAG0M02210 activates KNAG0C04030.
- KNAG0C04030 inhibits the complex of KNAG0G01250 + KNAG0F03970 + KNAG0H00820 by dephosphorylation.
- KNAG0G01250 activates KNAG0F03970.
- KNAG0F03970 binds KNAG0H00820.
- KNAG0A02620 activates 1-Phosphatidyl-D-myo-inositol by phosphorylation.
- KNAG0J01650 binds KNAG0M00820.
- The complex of KNAG0M00820 + KNAG0J01650 indirectly activates KNAG0B02310.
- The complex of KNAG0M00820 + KNAG0J01650 activates KNAG0D00610.
- KNAG0D00610 activates KNAG0B02310.
- KNAG0F00890 activates KNAG0B02310.
- KNAG0F00890 inhibits the complex of KNAG0B02310 + Phosphatidylethanolamine.
- KNAG0E00720 activates KNAG0M00820 and KNAG0B02310.

[Genes]
- KNAG0A02620 (KNAG_0A02620): hypothetical protein [K00914; EC 2.7.1.137]
- KNAG0C04030 (KNAG_0C04030): hypothetical protein [K04382; EC 3.1.3.16]
- KNAG0B00160 (KNAG_0B00160): hypothetical protein [K07203; EC 2.7.11.1]
- KNAG0G00270 (KNAG_0G00270): hypothetical protein [K07203; EC 2.7.11.1]
- KNAG0D02720 (KNAG_0D02720): hypothetical protein [K07204]
- KNAG0H01690 (KNAG_0H01690): hypothetical protein [K08266]
- KNAG0G01250 (KNAG_0G01250): hypothetical protein [K08269; EC 2.7.11.1]
- KNAG0H00820 (KNAG_0H00820): hypothetical protein [K08330]
- KNAG0F03970 (KNAG_0F03970): hypothetical protein [K08331]
- KNAG0J02520 (KNAG_0J02520): hypothetical protein [K08333; EC 2.7.11.1]
- KNAG0H01510 (KNAG_0H01510): hypothetical protein [K08334]
- KNAG0M00820 (KNAG_0M00820): hypothetical protein [K08336]
- KNAG0E00720 (KNAG_0E00720): hypothetical protein [K08337]
- KNAG0J01650 (KNAG_0J01650): hypothetical protein [K08339]
- KNAG0B02310 (KNAG_0B02310): hypothetical protein [K08341]
- KNAG0F00890 (KNAG_0F00890): hypothetical protein [K08342; EC 3.4.22.-]
- KNAG0D00610 (KNAG_0D00610): hypothetical protein [K08343]
- KNAG0M02210 (KNAG_0M02210): hypothetical protein [K17606]
- KNAG0F00730 (KNAG_0F00730): hypothetical protein [K17906]
- KNAG0C03900 (KNAG_0C03900): hypothetical protein [K17907]
- KNAG0A01750 (KNAG_0A01750): hypothetical protein [K17908]
- KNAG0C02000 (KNAG_0C02000): hypothetical protein [K17908]
- KNAG0I01650 (KNAG_0I01650): hypothetical protein [K17908]
